# Amino acid metabolism > biosynthesis > shikimate family > tryptophan > anthranilate synthase heterodimer

Organism: Brassica napus
Source: MapMan bin assignment (PLAZA 5.0)

Amino acid metabolism > biosynthesis > shikimate family > tryptophan > anthranilate synthase heterodimer > subunit alpha (6):
A03p02410 A03p26150 A10p30630 C03p02750 C03p31210 C09p71100

Amino acid metabolism > biosynthesis > shikimate family > tryptophan > anthranilate synthase heterodimer > subunit beta (4):
A08p26790, A09p39040, C03p73170, C05p25470

Identifier: 4.1.5.3.1
Parent bin: Amino acid metabolism > biosynthesis > shikimate family > tryptophan
Child terms with annotated genes: Amino acid metabolism > biosynthesis > shikimate family > tryptophan > anthranilate synthase heterodimer > subunit alpha (6); Amino acid metabolism > biosynthesis > shikimate family > tryptophan > anthranilate synthase heterodimer > subunit beta (4)
